Pyridoxine 5'-phosphate biosynthesis in Dicaeum eximium

Class: Cofactor biosynthesis. Proteins placed by automatic annotation (unreviewed entries).

Sub-pathway: pyridoxine 5'-phosphate from D-erythrose 4-phosphate
Step 3 of 5: phosphoserine transaminase (EC 2.6.1.52). Genes: Psat1 (DICEXI_R07361, A0A7K9KJW6)
  O-phospho-L-serine + 2-oxoglutarate = 3-phosphooxypyruvate + L-glutamate [RHEA:14329]
